GMP biosynthesis in Alligator sinensis

Class: Purine metabolism. Proteins placed by automatic annotation (unreviewed entries).

Sub-pathway: GMP from XMP (L-Gln route)
Step 1 of 1: GMP synthase (glutamine-hydrolyzing) (EC 6.3.5.2). Genes: GMPS (A0A1U7RPB9)
  XMP + L-glutamine + ATP + H2O = GMP + L-glutamate + AMP + diphosphate + 2 H(+) [RHEA:11680]
